Pathway: Cysteine and methionine metabolism - Parvibaculum lavamentivorans
KEGG pathway pla00270
Organism: Parvibaculum lavamentivorans (Prokaryotes > Bacteria > Alphaproteobacteria > Parvibaculum)
Genes are placed on KEGG's reference pathway by orthology. The organism may not use every step.
Class: Metabolism > Amino acid metabolism

[Cysteine biosynthesis, serine => cysteine (module M00021, complete in this genome)]
1. L-Serine <=> O-Acetyl-L-serine. L-Serine + Acetyl-CoA <=> O-Acetyl-L-serine + CoA (R00586, EC 2.3.1.30). Catalysed by serine O-acetyltransferase: Plav_2624.
2. O-Acetyl-L-serine + Hydrogen sulfide => L-Cysteine. O-Acetyl-L-serine + Hydrogen sulfide <=> L-Cysteine + Acetate (R00897, EC 2.5.1.47). Catalysed by cysteine synthase: Plav_2990.

[Methionine salvage pathway (module M00034, partly present)]
1. L-Methionine => S-Adenosyl-L-methionine. Orthophosphate + Diphosphate + S-Adenosyl-L-methionine <=> ATP + L-Methionine + H2O (R00177, EC 2.5.1.6). Catalysed by S-adenosylmethionine synthetase: Plav_3623.
2. S-Adenosyl-L-methionine => S-Adenosylmethioninamine. S-Adenosyl-L-methionine + H+ <=> S-Adenosylmethioninamine + CO2 (R00178, EC 4.1.1.50). Catalysed by S-adenosylmethionine decarboxylase: Plav_0582.
3. S-Adenosylmethioninamine => 5'-Methylthioadenosine. S-Adenosylmethioninamine + Putrescine <=> 5'-Methylthioadenosine + Spermidine (R01920, EC 2.5.1.16). Catalysed by spermidine synthase: Plav_0583.
4. 5'-Methylthioadenosine => 5-Methylthio-D-ribose. Reaction R01401. No gene is listed for this step.
5. 5-Methylthio-D-ribose => S-Methyl-5-thio-D-ribose 1-phosphate. Reaction R04143. No gene is listed for this step.
  Alternative to steps 4-5: 5'-Methylthioadenosine => S-Methyl-5-thio-D-ribose 1-phosphate. 5'-Methylthioadenosine + Orthophosphate <=> Adenine + S-Methyl-5-thio-D-ribose 1-phosphate (R01402, EC 2.4.2.28). Catalysed by 5'-methylthioadenosine phosphorylase: Plav_2245; purine-nucleoside/S-methyl-5'-thioadenosine phosphorylase / adenosine deaminase: Plav_2260.
6. S-Methyl-5-thio-D-ribose 1-phosphate <=> S-Methyl-5-thio-D-ribulose 1-phosphate (R04420, EC 5.3.1.23). Catalysed by methylthioribose-1-phosphate isomerase: Plav_2247.
7. S-Methyl-5-thio-D-ribulose 1-phosphate => 2,3-Diketo-5-methylthiopentyl-1-phosphate. S-Methyl-5-thio-D-ribulose 1-phosphate <=> 2,3-Diketo-5-methylthiopentyl-1-phosphate + H2O (R07392, EC 4.2.1.109). Catalysed by methylthioribulose-1-phosphate dehydratase: Plav_1852.
8. 2,3-Diketo-5-methylthiopentyl-1-phosphate => 2-Hydroxy-3-keto-5-methylthiopentenyl-1-phosphate. Reaction R07393. No gene is listed for this step.
9. 2-Hydroxy-3-keto-5-methylthiopentenyl-1-phosphate => 1,2-Dihydroxy-5-(methylthio)pent-1-en-3-one. Reaction R07394. No gene is listed for this step.
  Alternative to steps 8-9: 2,3-Diketo-5-methylthiopentyl-1-phosphate => 1,2-Dihydroxy-5-(methylthio)pent-1-en-3-one. 2,3-Diketo-5-methylthiopentyl-1-phosphate + H2O <=> 1,2-Dihydroxy-5-(methylthio)pent-1-en-3-one + Orthophosphate (R07395, EC 3.1.3.77). Catalysed by enolase-phosphatase E1: Plav_1854.
10. 1,2-Dihydroxy-5-(methylthio)pent-1-en-3-one => 4-Methylthio-2-oxobutanoic acid. 1,2-Dihydroxy-5-(methylthio)pent-1-en-3-one + Oxygen <=> 4-Methylthio-2-oxobutanoic acid + Formate (R07364, EC 1.13.11.54). Catalysed by 1,2-dihydroxy-3-keto-5-methylthiopentene dioxygenase: Plav_1853.
11. 4-Methylthio-2-oxobutanoic acid => L-Methionine. Reaction R07396 or R12507. No gene is listed for this step.

[Methionine biosynthesis, aspartate => homoserine => methionine (module M00017, partly present)]
1. L-Aspartate => 4-Phospho-L-aspartate. ATP + L-Aspartate <=> ADP + 4-Phospho-L-aspartate (R00480, EC 2.7.2.4). Catalysed by aspartate kinase: Plav_1743.
2. 4-Phospho-L-aspartate => L-Aspartate 4-semialdehyde. L-Aspartate 4-semialdehyde + Orthophosphate + NADP+ <=> 4-Phospho-L-aspartate + NADPH + H+ (R02291, EC 1.2.1.11). Catalysed by aspartate-semialdehyde dehydrogenase: Plav_1426, Plav_3501.
3. L-Aspartate 4-semialdehyde <=> L-Homoserine. L-Homoserine + NAD+ <=> L-Aspartate 4-semialdehyde + NADH + H+ (R01773, EC 1.1.1.3). Catalysed by homoserine dehydrogenase: Plav_2946. Alternatively: L-Homoserine + NADP+ <=> L-Aspartate 4-semialdehyde + NADPH + H+ (R01775, EC 1.1.1.3). Catalysed by homoserine dehydrogenase: Plav_2946.
4. L-Homoserine <=> O-Succinyl-L-homoserine. Succinyl-CoA + L-Homoserine <=> CoA + O-Succinyl-L-homoserine (R01777, EC 2.3.1.46). Catalysed by homoserine O-acetyltransferase/O-succinyltransferase: Plav_1581.
5. O-Succinyl-L-homoserine => L-Cystathionine. Reaction R03260. No gene is listed for this step.
6. From the product of step 3: L-Homoserine => O-Phospho-L-homoserine. Reaction R01771. No gene is listed for this step.
7. O-Phospho-L-homoserine => L-Cystathionine. Reaction R13363. No gene is listed for this step.
8. L-Cystathionine => L-Homocysteine. L-Cystathionine + H2O <=> L-Homocysteine + Ammonia + Pyruvate (R01286, EC 4.4.1.13). Catalysed by cysteine-S-conjugate beta-lyase: Plav_2983.
9. L-Homocysteine => L-Methionine. 5-Methyltetrahydrofolate + L-Homocysteine <=> Tetrahydrofolate + L-Methionine (R00946, EC 2.1.1.13). Catalysed by 5-methyltetrahydrofolate--homocysteine methyltransferase: Plav_2403. Alternatively: 5-Methyltetrahydropteroyltri-L-glutamate + L-Homocysteine <=> Tetrahydropteroyltri-L-glutamate + L-Methionine (R04405, EC 2.1.1.14). Catalysed by 5-methyltetrahydropteroyltriglutamate--homocysteine methyltransferase: Plav_0606.

[Further reactions]
  S-Adenosyl-L-homocysteine => L-Homocysteine. S-Adenosyl-L-homocysteine + H2O <=> Adenosine + L-Homocysteine (R00192, EC 3.13.2.1). Catalysed by adenosylhomocysteinase: Plav_0117.
  Methanethiol => L-Methionine. O-Acetyl-L-homoserine + Methanethiol <=> L-Methionine + Acetate (R00651, EC 2.5.1.49). Catalysed by O-acetylhomoserine (thiol)-lyase: Plav_2933.
  1,2-Dihydroxy-5-(methylthio)pent-1-en-3-one => 3-(Methylthio)propanoate. 1,2-Dihydroxy-5-(methylthio)pent-1-en-3-one + Oxygen <=> 3-(Methylthio)propanoate + Formate + CO (R07363, EC 1.13.11.53). Catalysed by 1,2-dihydroxy-3-keto-5-methylthiopentene dioxygenase: Plav_1853.
  L-Homoserine => O-Acetyl-L-homoserine. Acetyl-CoA + L-Homoserine <=> CoA + O-Acetyl-L-homoserine (R01776, EC 2.3.1.31). Catalysed by homoserine O-acetyltransferase/O-succinyltransferase: Plav_1581.
  O-Acetyl-L-homoserine => L-Homocysteine. O-Acetyl-L-homoserine + Hydrogen sulfide <=> L-Homocysteine + Acetate (R01287, EC 2.5.1.49). Catalysed by O-acetylhomoserine (thiol)-lyase: Plav_2933.
  O-Acetyl-L-homoserine => L-Homocysteine. O-Acetyl-L-homoserine + Thiosulfate + Thioredoxin + H+ <=> L-Homocysteine + Sulfite + Thioredoxin disulfide + Acetate (R02026). Catalysed by O-acetylhomoserine (thiol)-lyase: Plav_2933.
  2-Oxobutanoate <=> (S)-2-Aminobutanoate. (S)-2-Aminobutanoate + 2-Oxoglutarate <=> 2-Oxobutanoate + L-Glutamate (R10991, EC 2.6.1.42). Catalysed by branched-chain amino acid aminotransferase: Plav_1562, Plav_2271.
  (S)-2-Aminobutanoate => gamma-L-Glutamyl-L-2-aminobutyrate. ATP + L-Glutamate + (S)-2-Aminobutanoate <=> ADP + Orthophosphate + gamma-L-Glutamyl-L-2-aminobutyrate (R10993, EC 6.3.2.2). Catalysed by glutamate---cysteine ligase: Plav_0658.
  gamma-L-Glutamyl-L-2-aminobutyrate => Ophthalmate. ATP + gamma-L-Glutamyl-L-2-aminobutyrate + Glycine <=> ADP + Orthophosphate + Ophthalmate (R10994, EC 6.3.2.3). Catalysed by glutathione synthase: Plav_3589.
  O-Succinyl-L-homoserine => L-Homocysteine. O-Succinyl-L-homoserine + Hydrogen sulfide <=> L-Homocysteine + Succinate (R01288, EC 2.5.1.-). Catalysed by O-succinylhomoserine sulfhydrylase: Plav_0409.
  L-Cysteine <=> Pyruvate. L-Cysteine + H2O <=> Hydrogen sulfide + Pyruvate + Ammonia (R00782, EC 4.4.1.13). Catalysed by cysteine-S-conjugate beta-lyase: Plav_2983.
  3-Sulfino-L-alanine <=> L-Alanine + Sulfur dioxide (R00863, EC 4.1.1.12). Catalysed by aspartate 4-decarboxylase: Plav_0095.
  3-Sulfino-L-alanine => 3-Sulfinylpyruvate. 3-Sulfino-L-alanine + 2-Oxoglutarate <=> 3-Sulfinylpyruvate + L-Glutamate (R02619, EC 2.6.1.1). Catalysed by aspartate aminotransferase: Plav_2300.
  Mercaptopyruvate => Pyruvate. Mercaptopyruvate + Thioredoxin <=> Hydrogen sulfide + Pyruvate + Thioredoxin disulfide (R03105, EC 2.8.1.2). Catalysed by thiosulfate/3-mercaptopyruvate sulfurtransferase: Plav_2989.
  L-Cysteine <=> Mercaptopyruvate. L-Cysteine + 2-Oxoglutarate <=> Mercaptopyruvate + Glutamate (R00896, EC 2.6.1.1). Catalysed by aspartate aminotransferase: Plav_2300.
  L-Cysteate <=> 3-Sulfopyruvate. L-Cysteate + 2-Oxoglutarate <=> 3-Sulfopyruvate + L-Glutamate (R02433, EC 2.6.1.1). Catalysed by aspartate aminotransferase: Plav_2300.
  L-Cysteate => HSO3- + Pyruvate. L-Cysteate + H2O <=> Pyruvate + HSO3- + Ammonia (R07634, EC 4.4.1.25). Catalysed by L-cysteate sulfo-lyase: Plav_0934.
  L-Cystine => Thiocysteine. L-Cystine + H2O <=> Pyruvate + Ammonia + Thiocysteine (R02408, EC 4.4.1.13). Catalysed by cysteine-S-conjugate beta-lyase: Plav_2983.
  O-Phospho-L-serine <=> 3-Phosphonooxypyruvate. O-Phospho-L-serine + 2-Oxoglutarate <=> 3-Phosphonooxypyruvate + L-Glutamate (R04173, EC 2.6.1.52). Catalysed by phosphoserine aminotransferase: Plav_2137.
  3-Phosphonooxypyruvate <=> 3-Phospho-D-glycerate. 3-Phospho-D-glycerate + NAD+ <=> 3-Phosphonooxypyruvate + NADH + H+ (R01513, EC 1.1.1.95). Catalysed by D-3-phosphoglycerate dehydrogenase / 2-oxoglutarate reductase: Plav_2138.
  O-Phospho-L-serine => L-Cysteine. O-Phospho-L-serine + Hydrogen sulfide <=> L-Cysteine + Orthophosphate (R07274, EC 2.5.1.47). Catalysed by cysteine synthase: Plav_2990.
  (2R)-3-Sulfolactate <=> 3-Sulfopyruvate. (2R)-3-Sulfolactate + NAD+ <=> 3-Sulfopyruvate + NADH + H+ (R07136, EC 1.1.1.37). Catalysed by malate dehydrogenase: Plav_1450.
  D-Cysteate + H2O <=> Pyruvate + HSO3- + Ammonia (R13759). Catalysed by L-cysteate sulfo-lyase: Plav_0934.

[Other genes on the map]
  Plav_3653: cysteine synthase

[Modules complete in this genome]
  Cysteine biosynthesis, serine => cysteine (M00021)
